Pathway: RNA degradation - Desulfosarcina variabilis
KEGG pathway dvr03018
Organism: Desulfosarcina variabilis (Prokaryotes > Bacteria > Thermodesulfobacteriota > Desulfosarcina)
Genes are placed on KEGG's reference pathway by orthology. The organism may not use every step.
Only part of this genome's gene assignments is listed here.
Class: Genetic Information Processing > Folding, sorting and degradation

[Genes]
  Dvar_06140: Pnp: polyribonucleotide nucleotidyltransferase (polynucleotide phosphorylase) [K00962; EC 2.7.7.8]
  Dvar_65280: Eno: enolase [K01689; EC 4.2.1.11]
  Dvar_59070: Rho: transcription termination factor rho [K03628]
  Dvar_11790: DnaK: chaperone Hsp70 family [K04043]
  Dvar_70820: GroL: 60kDa chaperonin GroEL [K04077; EC 5.6.1.7]
  Dvar_03940: RhlE: ATP-dependent RNA helicase [K11927; EC 5.6.2.7]
